One subsystem of KBase model GCF_000024165.1, a genome-scale metabolic model of Candidatus Accumulibacter phosphatis: 3 reactions and 2 genes.
The model file names no subsystems; reactions are grouped by the subsystem or pathway that their identifiers have in BiGG, VMH, KEGG or MetaCyc, so a group may be only a fragment of its pathway.

- APS + trdrd => AMP + H+ + Sulfite + trdox in the cytosol. AMP,sulfite:thioredoxin-disulfide oxidoreductase(adenosine-5'-phosphosulfate-forming) (EC 1.8.4.10), encoded by CAP2UW1_RS09795.
- 3 H2O + 3 NADP + H2S <=> 3 NADPH + 3 H+ + Sulfite in the cytosol. hydrogen-sulfide:NADP+ oxidoreductase (EC 1.8.1.2, 1.8.2.2), encoded by CAP2UW1_RS09805.
- 3-phosphoadenylylsulfate + trdrd => Adenosine 3-5-bisphosphate + H+ + Sulfite + trdox in the cytosol. adenosine 3',5'-bisphosphate,sulfite:oxidized-thioredoxin oxidoreductase (3'-phosphoadenosine-5'-phosphosulfate -forming) (EC 1.8.4.8), encoded by CAP2UW1_RS09795.

Genes: CAP2UW1_RS09795, CAP2UW1_RS09805

Subsystem: Sulfur metabolism